A KEGG organism pathway
Organism: Niabella yanshanensis (Prokaryotes > Bacteria > Bacteroidota > Niabella)
Projected from a reference pathway through KEGG orthologs, so not all of it need apply to this organism.

Reaction sequence 1:
1. alpha-D-Glucose => alpha-D-Glucose 6-phosphate. ATP + alpha-D-Glucose <=> ADP + alpha-D-Glucose 6-phosphate (R01786, EC 2.7.1.2). Catalysed by glucokinase: U0035_21590. Alternatively: Polyphosphate + alpha-D-Glucose <=> Polyphosphate + alpha-D-Glucose 6-phosphate (R02189, EC 2.7.1.63). Catalysed by polyphosphate glucokinase: U0035_22455.
2. alpha-D-Glucose 6-phosphate <=> D-Fructose 6-phosphate (R13199, EC 5.3.1.9). Catalysed by glucose-6-phosphate isomerase: pgi (U0035_20160).
3. D-Fructose 6-phosphate => D-Fructose 1,6-bisphosphate. ATP + D-Fructose 6-phosphate <=> ADP + D-Fructose 1,6-bisphosphate (R00756, EC 2.7.1.11). Catalysed by ATP-dependent phosphofructokinase / diphosphate-dependent phosphofructokinase: U0035_06245.
4. D-Fructose 1,6-bisphosphate <=> Glycerone phosphate + D-Glyceraldehyde 3-phosphate (R01068, EC 4.1.2.13). Catalysed by fructose-bisphosphate aldolase, class II: fbaA (U0035_04935).
5. Glycerone phosphate <=> D-Glyceraldehyde 3-phosphate. D-Glyceraldehyde 3-phosphate <=> Glycerone phosphate (R01015, EC 5.3.1.1). Catalysed by triosephosphate isomerase (TIM): tpiA (U0035_20185).
6. D-Glyceraldehyde 3-phosphate <=> 3-Phospho-D-glyceroyl phosphate. D-Glyceraldehyde 3-phosphate + Orthophosphate + NAD+ <=> 3-Phospho-D-glyceroyl phosphate + NADH + H+ (R01061, EC 1.2.1.12). Catalysed by glyceraldehyde 3-phosphate dehydrogenase (phosphorylating): gap (U0035_04245).
7. 3-Phospho-D-glyceroyl phosphate <=> 3-Phospho-D-glycerate. ATP + 3-Phospho-D-glycerate <=> ADP + 3-Phospho-D-glyceroyl phosphate (R01512, EC 2.7.2.3). Catalysed by phosphoglycerate kinase: U0035_04240.
8. 3-Phospho-D-glycerate <=> 2-Phospho-D-glycerate. 2-Phospho-D-glycerate <=> 3-Phospho-D-glycerate (R01518, EC 5.4.2.12). Catalysed by 2,3-bisphosphoglycerate-independent phosphoglycerate mutase: gpmI (U0035_09570).
9. 2-Phospho-D-glycerate <=> Phosphoenolpyruvate. 2-Phospho-D-glycerate <=> Phosphoenolpyruvate + H2O (R00658, EC 4.2.1.11). Catalysed by enolase 1/2/3: eno (U0035_03930).
10. Phosphoenolpyruvate => Pyruvate. ATP + Pyruvate <=> ADP + Phosphoenolpyruvate (R00200, EC 2.7.1.40). Catalysed by pyruvate kinase: pyk (U0035_06250).

Reaction sequence 2:
1. Pyruvate + Thiamin diphosphate => 2-(alpha-Hydroxyethyl)thiamine diphosphate. Pyruvate + Thiamin diphosphate <=> 2-(alpha-Hydroxyethyl)thiamine diphosphate + CO2 (R00014, EC 1.2.4.1). Catalysed by pyruvate dehydrogenase E1 component subunit alpha: pdhA (U0035_02570); pyruvate dehydrogenase E1 component subunit beta: U0035_18810.
2. 2-(alpha-Hydroxyethyl)thiamine diphosphate + Enzyme N6-(lipoyl)lysine <=> [Dihydrolipoyllysine-residue acetyltransferase] S-acetyldihydrolipoyllysine + Thiamin diphosphate (R03270, EC 1.2.4.1). Catalysed by pyruvate dehydrogenase E1 component subunit alpha: pdhA; pyruvate dehydrogenase E1 component subunit beta: U0035_18810.
3. [Dihydrolipoyllysine-residue acetyltransferase] S-acetyldihydrolipoyllysine <=> Acetyl-CoA + Enzyme N6-(dihydrolipoyl)lysine. Acetyl-CoA + Enzyme N6-(dihydrolipoyl)lysine <=> CoA + [Dihydrolipoyllysine-residue acetyltransferase] S-acetyldihydrolipoyllysine (R02569, EC 2.3.1.12). Catalysed by pyruvate dehydrogenase E2 component (dihydrolipoyllysine-residue acetyltransferase): U0035_18460.
Alternative to steps 1-3: Pyruvate => Acetyl-CoA. Pyruvate + CoA + NAD+ <=> Acetyl-CoA + CO2 + NADH + H+ (R00209, EC 1.2.1.104). Catalysed by pyruvate dehydrogenase E1 component subunit alpha: pdhA; pyruvate dehydrogenase E1 component subunit beta: U0035_18810; dihydrolipoyl dehydrogenase: lpdA (U0035_05010); pyruvate dehydrogenase E2 component (dihydrolipoyllysine-residue acetyltransferase): U0035_18460. Alternatively: 2 Reduced ferredoxin + Acetyl-CoA + CO2 + 2 H+ <=> 2 Oxidized ferredoxin + Pyruvate + CoA (R01196, EC 1.2.7.11). Catalysed by 2-oxoglutarate/2-oxoacid ferredoxin oxidoreductase subunit alpha: U0035_11640; 2-oxoglutarate/2-oxoacid ferredoxin oxidoreductase subunit beta: U0035_11310.
4. Enzyme N6-(dihydrolipoyl)lysine <=> Enzyme N6-(lipoyl)lysine. Enzyme N6-(dihydrolipoyl)lysine + NAD+ <=> Enzyme N6-(lipoyl)lysine + NADH + H+ (R07618, EC 1.8.1.4). Catalysed by dihydrolipoyl dehydrogenase: lpdA.

Reaction sequence 3 (genes listed for only part of it):
1. Oxaloacetate => Phosphoenolpyruvate. GTP + Oxaloacetate <=> GDP + Phosphoenolpyruvate + CO2 (R00431, EC 4.1.1.32). Catalysed by phosphoenolpyruvate carboxykinase (GTP): U0035_02130. Alternatively: ITP + Oxaloacetate <=> IDP + Phosphoenolpyruvate + CO2 (R00726, EC 4.1.1.32). Catalysed by phosphoenolpyruvate carboxykinase (GTP): U0035_02130.
2. Phosphoenolpyruvate <=> 2-Phospho-D-glycerate. Reaction R00658 (eno), as in step 9 of reaction sequence 1.
3. 2-Phospho-D-glycerate <=> 3-Phospho-D-glycerate. Reaction R01518 (gpmI), as in step 8 of reaction sequence 1.
4. 3-Phospho-D-glycerate <=> 3-Phospho-D-glyceroyl phosphate. Reaction R01512 (U0035_04240), as in step 7 of reaction sequence 1.
5. 3-Phospho-D-glyceroyl phosphate <=> D-Glyceraldehyde 3-phosphate. Reaction R01061 (gap), as in step 6 of reaction sequence 1.
6. D-Glyceraldehyde 3-phosphate <=> Glycerone phosphate. Reaction R01015 (tpiA), as in step 5 of reaction sequence 1.
7. Glycerone phosphate + D-Glyceraldehyde 3-phosphate <=> D-Fructose 1,6-bisphosphate. Reaction R01068 (fbaA), as in step 4 of reaction sequence 1.
8. D-Fructose 1,6-bisphosphate => D-Fructose 6-phosphate. Reaction R00762. No gene is listed for this step.

Further reactions:
alpha-D-Glucose <=> beta-D-Glucose (R01602, EC 5.1.3.3). Catalysed by aldose 1-epimerase: U0035_05390, U0035_13290, U0035_20045.
beta-D-Glucose => beta-D-Glucose 6-phosphate. ATP + beta-D-Glucose <=> ADP + beta-D-Glucose 6-phosphate (R01600, EC 2.7.1.2). Catalysed by glucokinase: U0035_21590.
beta-D-Glucose => beta-D-Glucose 6-phosphate. Polyphosphate + beta-D-Glucose <=> Polyphosphate + beta-D-Glucose 6-phosphate (R02187, EC 2.7.1.63). Catalysed by polyphosphate glucokinase: U0035_22455.
alpha-D-Glucose 6-phosphate <=> beta-D-Glucose 6-phosphate (R02739, EC 5.3.1.9). Catalysed by glucose-6-phosphate isomerase: pgi.
alpha-D-Glucose 6-phosphate <=> beta-D-Fructose 6-phosphate (R02740, EC 5.3.1.9). Catalysed by glucose-6-phosphate isomerase: pgi.
D-Fructose 6-phosphate <=> D-Fructose 1,6-bisphosphate. Diphosphate + D-Fructose 6-phosphate <=> Orthophosphate + D-Fructose 1,6-bisphosphate (R00764, EC 2.7.1.90). Catalysed by ATP-dependent phosphofructokinase / diphosphate-dependent phosphofructokinase: U0035_06245.
Acetate => Acetyl-CoA. ATP + Acetate + CoA <=> AMP + Diphosphate + Acetyl-CoA (R00235, EC 6.2.1.1). Catalysed by acetyl-CoA synthetase: acs (U0035_06585).
Acetaldehyde <=> Acetate. Acetaldehyde + NAD+ + H2O <=> Acetate + NADH + H+ (R00710, EC 1.2.1.3). Catalysed by aldehyde dehydrogenase (NAD+): U0035_12635.
Acetaldehyde <=> Acetate. Acetaldehyde + NADP+ + H2O <=> Acetate + NADPH + H+ (R00711, EC 1.2.1.-). Catalysed by aldehyde dehydrogenase: U0035_06105.
D-Glucose 1-phosphate => alpha-D-Glucose. D-Glucose 1-phosphate + H2O <=> alpha-D-Glucose + Orthophosphate (R00947, EC 3.1.3.10). Catalysed by glucose-1-phosphatase: U0035_12790.
D-Glucose 1-phosphate <=> alpha-D-Glucose 6-phosphate (R00959, EC 5.4.2.2). Catalysed by phosphoglucomutase: U0035_18095.

Name of this pathway: Glycolysis / Gluconeogenesis - Niabella yanshanensis
KEGG pathway nyn00010
Class: Metabolism > Carbohydrate metabolism

Modules complete in this genome:
Glycolysis, core module involving three-carbon compounds (M00002)
Glycolysis (Embden-Meyerhof pathway), glucose => pyruvate (M00001)
Pyruvate oxidation, pyruvate => acetyl-CoA (M00307)
